MapMan bin: Protein biosynthesis > translation elongation
Species: Olea europaea
Database: MapMan bin assignment (PLAZA 5.0)
Identifier: 17.5
Parent bin: Protein biosynthesis
Child terms with annotated genes: Protein biosynthesis > translation elongation > eEF1 aminoacyl-tRNA binding factor activity (13); Protein biosynthesis > translation elongation > eEF2 mRNA-translocation factor activity (13); Protein biosynthesis > translation elongation > eEF5 poly-P/G elongation factor activity (12)

Protein biosynthesis > translation elongation > eEF1 aminoacyl-tRNA binding factor activity (13):
Oeu002418.1, Oeu005904.1, Oeu017739.1, Oeu023488.1, Oeu023489.1, Oeu026323.1, Oeu030655.1, Oeu031698.1, Oeu031945.1, Oeu048222.1, Oeu050460.1, Oeu059104.1, Oeu063624.1

Protein biosynthesis > translation elongation > eEF2 mRNA-translocation factor activity (13):
Oeu001948.1, Oeu003995.1, Oeu006006.2, Oeu007243.1, Oeu011541.1, Oeu011560.1, Oeu020876.1, Oeu024700.1, Oeu035656.1, Oeu039057.1, Oeu041238.1, Oeu051999.1, Oeu063074.1

Protein biosynthesis > translation elongation > eEF5 poly-P/G elongation factor activity (12):
Oeu016758.1 Oeu016862.1 Oeu021092.2 Oeu025823.1 Oeu026463.1 Oeu031811.2 Oeu041828.1 Oeu046987.1 Oeu052128.1 Oeu055090.2 Oeu057652.1 Oeu058648.1
